Biotin biosynthesis in Pyrodictium delaneyi Su06

Genome GCF_001412615.1 (Crenarchaeota); 2 of 8 orthologous groups present.

- UbiE, Ubiquinone/menaquinone biosynthesis C-methylase UbiE/MenG (COG2226): Pyrde_RS01110 (WP_055407482.1, 234 aa), Pyrde_RS03890 (WP_055408374.1, 257 aa), Pyrde_RS04295 (WP_055408513.1, 189 aa), Pyrde_RS05235 (WP_197272640.1, 174 aa), Pyrde_RS05785 (WP_082419508.1, 191 aa), Pyrde_RS06515 (WP_055409226.1, 184 aa), Pyrde_RS09840 (WP_143522104.1, 260 aa), Pyrde_RS10380 (WP_197272724.1, 274 aa)
- BirA2, Biotin-protein ligase (COG0340; EC 6.3.4.15): Pyrde_RS06300 (WP_055409158.1, 257 aa)
  biotin + L-lysyl-[protein] + ATP = N(6)-biotinyl-L-lysyl-[protein] + AMP + diphosphate + H(+)
Not found in this genome: CypX (COG2124), BioW (COG1424), BioF (COG0156), BioA (COG0161), BioD (COG0132), BioB (COG0502)
